Siroheme biosynthesis in Leptospira wolbachii serovar Codice str. CDC

Class: Porphyrin-containing compound metabolism. Proteins placed by automatic annotation (unreviewed entries).

Sub-pathway: sirohydrochlorin from precorrin-2
Step 1 of 1: precorrin-2 dehydrogenase (EC 1.3.1.76). Genes: LEP1GSC195_2127 (R9A286)
  precorrin-2 + NAD(+) = sirohydrochlorin + NADH + 2 H(+) [RHEA:15613]
